One subsystem of Gut microbiome atlas model msp_1053, a genome-scale metabolic model of unclassified Clostridiales Family XIII. Incertae Sedis (metagenomic species pangenome msp_1053): 3 reactions.
The model file names no subsystems; reactions are grouped by the subsystem or pathway that their identifiers have in BiGG, VMH, KEGG or MetaCyc, so a group may be only a fragment of its pathway.

1. Biotin:CoA ligase (AMP-forming), EC 6.2.1.11, 6.3.4.9, 6.3.4.10, 6.3.4.11, 6.3.4.15
   PPi + Biotinyl-5-AMP => ATP + H+ + BIOT  (cytosol)

2. S-Adenosyl-L-methionine:8-amino-7-oxononanoate aminotransferase, EC 2.6.1.62
   7-8-Diaminononanoate + S-Adenosyl-4-methylthio-2-oxobutanoate => S-Adenosyl-L-methionine + 8-Amino-7-oxononanoate  (cytosol)

3. Biotinyl-5'-AMP:apo-[carboxylase] ligase (AMP-forming), EC 6.3.4.9, 6.3.4.10, 6.3.4.11, 6.3.4.15
   Biotinyl-5-AMP + Apo-[carboxylase] => AMP + Holo-[carboxylase]  (cytosol)

Subsystem: Biotin metabolism